Epithelial cell signaling in Helicobacter pylori infection - Campylobacter novaezeelandiae
KEGG pathway cnv05120
Organism: Campylobacter novaezeelandiae (Prokaryotes > Bacteria > Campylobacterota > Campylobacter)
Genes are placed on KEGG's reference pathway by orthology. The organism may not use every step.
Only part of this genome's gene assignments is listed here.
Class: Human Diseases > Infectious disease: bacterial

Genes:
- CNZW441b_a0036: P-type type IV conjugative transfer system ATPase TrbB/VirB11 [K03196; EC 7.4.2.8]
- CNZW441b_b0023: P-type type IV conjugative transfer system ATPase TrbB/VirB11 [K03196; EC 7.4.2.8]
